Organism: Eucalyptus grandis
Source: MapMan bin assignment (PLAZA 5.0)

Genes assigned to this bin (1):
- LOC104418917 (uncharacterized LOC104418917)

MapMan bin: Protein translocation > nucleus > nucleocytoplasmic transport > nuclear pore complex (NPC) > inner ring > scaffold nucleoporin (NUP188)
Identifier: 23.5.1.1.2.2
Parent bin: Protein translocation > nucleus > nucleocytoplasmic transport > nuclear pore complex (NPC) > inner ring
